2518162.3 (emmamglass/ProbioticsAndWomensHealth): Nitrogen metabolism
Organism: Peptacetobacter hominis
6 reactions and 6 genes.
The model file names no subsystems; reactions are grouped by the subsystem or pathway that their identifiers have in BiGG, VMH, KEGG or MetaCyc, so a group may be only a fragment of its pathway.
The model names genes by KEGG entries, such as phx:KGNDJEFE_02186. These are probably homologs, not this organism's own genes.

1. ATP:carbamate phosphotransferase (rxn01016_c), EC 2.7.2.2
   Carbamate + ATP <-> ADP + Carbamoylphosphate  (cytosol)
   Genes: haxi:HAALTHF_04080n or phx:KGNDJEFE_02186 or phx:KGNDJEFE_02185

2. ethylnitronate:oxygen 2-oxidoreductase (nitrite-forming) (rxn14250_c), EC 1.13.12.16
   Ethylnitronate + O2 + H+ + FMNH2 <-> Nitrite + H2O + FMN + Acetaldehyde  (cytosol)
   Genes: pdf:CD630DERM_21200

3. ammonium-hydroxide:NADP+ oxidoreductase (rxn14028_c), EC 1.7.1.4
   3 NADH + 4 H+ + Nitrite -> NH4OH + H2O + 3 NAD  (cytosol)
   Genes: phx:KGNDJEFE_00545

4. Ammonia:ferredoxin oxidoreductase (rxn05893_c), EC 1.7.7.1
   2 H2O + NH3 + 6 Oxidizedferredoxin <-> 7 H+ + Nitrite + 6 Reducedferredoxin  (cytosol)

5. reduced ferredoxin:dinitrogen oxidoreductase (ATP-hydrolysing) (rxn06874_c), EC 1.18.6.1
   16 H2O + 16 ATP + N2 + 8 Reducedferredoxin <-> 16 ADP + 16 Phosphate + 2 NH3 + 6 H+ + 8 Oxidizedferredoxin + H2  (cytosol)

6. Hydroxylamine Reductase (Nadh) (rxn27936_c), EC 1.7.1.10, 1.7.99.1
   Hydroxylamine + NADH + 2 H+ -> H2O + NAD + NH3  (cytosol)
   Genes: ctyk:CTK_C03080

Genes: haxi:HAALTHF_04080n, phx:KGNDJEFE_02186, phx:KGNDJEFE_02185, pdf:CD630DERM_21200, phx:KGNDJEFE_00545, ctyk:CTK_C03080